Tetrahydrofolate biosynthesis in Flavobacterium macacae

Class: Cofactor biosynthesis. Proteins placed by automatic annotation (unreviewed entries).

Sub-pathway: 2-amino-4-hydroxy-6-hydroxymethyl-7,8-dihydropteridine diphosphate from 7,8-dihydroneopterin triphosphate
Step 3 of 4: dihydroneopterin aldolase (EC 4.1.2.25). Genes: folB (EG849_01445, A0A3P3WLU3)
  7,8-dihydroneopterin = 6-hydroxymethyl-7,8-dihydropterin + glycolaldehyde [RHEA:10540]

Sub-pathway: 7,8-dihydrofolate from 2-amino-4-hydroxy-6-hydroxymethyl-7,8-dihydropteridine diphosphate and 4-aminobenzoate
Step 1 of 2: dihydropteroate synthase (EC 2.5.1.15). Genes: folP (EG849_11010, A0A3P3W5B5)
  (7,8-dihydropterin-6-yl)methyl diphosphate + 4-aminobenzoate = 7,8-dihydropteroate + diphosphate [RHEA:19949]

Sub-pathway: 5,6,7,8-tetrahydrofolate from 7,8-dihydrofolate
Step 1 of 1: dihydrofolate reductase (EC 1.5.1.3). Genes: EG849_02525 (A0A3P3WGC8)
  (6S)-5,6,7,8-tetrahydrofolate + NADP(+) = 7,8-dihydrofolate + NADPH + H(+) [RHEA:15009]

Not placed at a step:
Other members. Genes: folK (EG849_13100, A0A3P3W4N7)
